Cofactor and Prosthetic Group Biosynthesis in Desulfurivibrio alkaliphilus AHT 2
Subsystem of EMBL GEMs Desulfurivibrio alkaliphilus AHT 2, a genome-scale metabolic model of Desulfurivibrio alkaliphilus AHT 2. It holds 104 reactions and 84 genes.
The model file names no subsystems; reactions are grouped by the subsystem or pathway that their identifiers have in BiGG, VMH, KEGG or MetaCyc, so a group may be only a fragment of its pathway.

1. 4-amino-4-deoxychorismate synthase (ADCS), EC 2.6.1.85
   Chorismate + L-Glutamine → 4-amino-4-deoxychorismate + L-Glutamate  (cytosol)
   Genes: WP_013162486.1

2. 4-aminobenzoate synthase (ADCL), EC 4.1.3.38
   4-amino-4-deoxychorismate → 4-Aminobenzoate + H+ + Pyruvate  (cytosol)
   Genes: WP_013162486.1 or WP_013164426.1

3. Dihydropteroate synthase (DHPS2), EC 2.5.1.15
   4-Aminobenzoate + 6-hydroxymethyl-dihydropterin pyrophosphate → Dihydropteroate + Diphosphate  (cytosol)
   Genes: WP_013163137.1

4. Dihydrofolate synthase (DHFS), EC 6.3.2.17
   ATP + Dihydropteroate + L-Glutamate → ADP + 7,8-Dihydrofolate + H+ + Phosphate  (cytosol)
   Genes: WP_013163137.1 or WP_013163492.1

5. Dihydrofolate reductase (DHFR), EC 1.5.1.3
   7,8-Dihydrofolate + H+ + NADPH ⇌ NADP+ + 5,6,7,8-Tetrahydrofolate  (cytosol)

6. 1-deoxy-D-xylulose 5-phosphate synthase (DXPS), EC 2.2.1.7
   Glyceraldehyde 3-phosphate + H+ + Pyruvate → CO2 + 1-deoxy-D-xylulose 5-phosphate  (cytosol)
   Genes: WP_013163260.1

7. 1-deoxy-D-xylulose reductoisomerase (DXPRIi), EC 1.1.1.267
   1-deoxy-D-xylulose 5-phosphate + H+ + NADPH → 2-C-methyl-D-erythritol 4-phosphate + NADP+  (cytosol)
   Genes: WP_013163206.1

8. 2-C-methyl-D-erythritol 4-phosphate cytidylyltransferase (MEPCT), EC 2.7.7.60
   2-C-methyl-D-erythritol 4-phosphate + CTP + H+ → 4-(cytidine 5'-diphospho)-2-C-methyl-D-erythritol + Diphosphate  (cytosol)

9. 4-(cytidine 5'-diphospho)-2-C-methyl-D-erythritol kinase (CDPMEK), EC 2.7.1.148
   4-(cytidine 5'-diphospho)-2-C-methyl-D-erythritol + ATP → 2-phospho-4-(cytidine 5'-diphospho)-2-C-methyl-D-erythritol + ADP + H+  (cytosol)
   Genes: WP_013162836.1

10. 2-C-methyl-D-erythritol 2,4-cyclodiphosphate synthase (MECDPS), EC 4.6.1.12
   2-phospho-4-(cytidine 5'-diphospho)-2-C-methyl-D-erythritol → 2-C-methyl-D-erythritol 2,4-cyclodiphosphate + CMP  (cytosol)
   Genes: WP_013162261.1

11. 2C-methyl-D-erythritol 2,4 cyclodiphosphate dehydratase (MECDPDH2)
   2-C-methyl-D-erythritol 2,4-cyclodiphosphate + NADH → 1-hydroxy-2-methyl-2-(E)-butenyl 4-diphosphate + H2O + NAD+  (cytosol)
   Genes: WP_013162495.1

12. 1-hydroxy-2-methyl-2-(E)-butenyl 4-diphosphate reductase (dmpp) (DMPPS), EC 1.17.1.2
   H+ + 1-hydroxy-2-methyl-2-(E)-butenyl 4-diphosphate + NADH → Dimethylallyl diphosphate + H2O + NAD+  (cytosol)
   Genes: WP_013163287.1 or WP_013163761.1

13. Dimethylallyltranstransferase (DMATT), EC 2.5.1.1
   Dimethylallyl diphosphate + Isopentenyl diphosphate → Geranyl diphosphate + Diphosphate  (cytosol)
   Genes: WP_013163259.1 or WP_013164418.1

14. Geranyltranstransferase (GRTT), EC 2.5.1.10
   Geranyl diphosphate + Isopentenyl diphosphate → Farnesyl diphosphate + Diphosphate  (cytosol)
   Genes: WP_013163259.1 or WP_013164418.1

15. Octaprenyl pyrophosphate synthase (OCTDPS), EC 2.5.1.90
   Farnesyl diphosphate + 5 Isopentenyl diphosphate → All-trans-Octaprenyl diphosphate + 5 Diphosphate  (cytosol)
   Genes: WP_013164418.1

16. 1,4-dihydroxy-2-naphthoate octaprenyltransferase (DHNAOT)
   1,4-Dihydroxy-2-naphthoate + All-trans-Octaprenyl diphosphate → 2-Demethylmenaquinone 8 + CO2 + H+ + Diphosphate  (cytosol)

17. Undecaprenyl diphosphate synthase (UDCPDPS), EC 2.5.1, 2.5.1.31, 2.5.1.
   Farnesyl diphosphate + 8 Isopentenyl diphosphate → 8 Diphosphate + Undecaprenyl diphosphate  (cytosol)
   Genes: WP_013163204.1

18. 1-hydroxy-2-methyl-2-(E)-butenyl 4-diphosphate reductase (ipdp) (IPDPS), EC 1.17.1.2
   H+ + 1-hydroxy-2-methyl-2-(E)-butenyl 4-diphosphate + NADH → H2O + Isopentenyl diphosphate + NAD+  (cytosol)
   Genes: WP_013163287.1 or WP_013163761.1

19. Pyridoxine 5'-phosphate synthase (PDX5PS)
   1-deoxy-D-xylulose 5-phosphate + NAD+ + O-Phospho-4-hydroxy-L-threonine → CO2 + H+ + 2 H2O + NADH + Pyridoxine 5'-phosphate + Phosphate  (cytosol)
   Genes: WP_013162690.1 and WP_013163392.1

20. Pyridoxine 5'-phosphate oxidase (PDX5POi), EC 1.4.3.5
   O2 + Pyridoxine 5'-phosphate → Hydrogen peroxide + Pyridoxal 5'-phosphate  (cytosol)
   Genes: WP_013162484.1

21. D-alanine transaminase (ALATA_D2)
   D-Alanine + Pyridoxal 5'-phosphate → Pyridoxamine 5'-phosphate + Pyruvate  (cytosol)

22. Pyridoxamine 5'-phosphate oxidase (PYAM5PO), EC 1.4.3.5
   H2O + O2 + Pyridoxamine 5'-phosphate → Hydrogen peroxide + Ammonium + Pyridoxal 5'-phosphate  (cytosol)
   Genes: WP_013162484.1

23. Thiazole phosphate synthesis (THZPSN3)
   ATP + Dehydroglycine + 1-deoxy-D-xylulose 5-phosphate + H+ + IscS with bound sulfur + NADPH → 4-Methyl-5-(2-phosphoethyl)-thiazole + AMP + CO2 + 2 H2O + IscS sulfur acceptor protein + NADP+ + Diphosphate  (cytosol)
   Genes: (WP_013163073.1 and WP_013163104.1 and WP_013163106.1 and WP_013163876.1) or (WP_013163073.1 and WP_013163104.1 and WP_013163646.1 and WP_013163876.1) or (WP_013163104.1 and WP_013163106.1 and WP_013163876.1 and WP_013164548.1) or (WP_013163104.1 and WP_013163646.1 and WP_013163876.1 and WP_013164548.1)

24. Thiamine-phosphate diphosphorylase (TMPPP), EC 2.5.1.3
   2-Methyl-4-amino-5-hydroxymethylpyrimidine diphosphate + 4-Methyl-5-(2-phosphoethyl)-thiazole + H+ → Diphosphate + Thiamin monophosphate  (cytosol)
   Genes: WP_013163837.1

25. Thiamine-phosphate kinase (TMPK), EC 2.7.4.16
   ATP + Thiamin monophosphate → ADP + Thiamine diphosphate  (cytosol)
   Genes: WP_013163721.1

26. ISC Cysteine desulfuration (ICYSDS)
   L-Cysteine + IscS sulfur acceptor protein → L-Alanine + IscS with bound sulfur  (cytosol)
   Genes: WP_013163073.1 or WP_013164548.1

27. ISC [2Fe-2S] regeneration (I2FE2SR)
   [2Fe-1S] desulfurated iron-sulfur cluster + IscS with bound sulfur + IscU scaffold protein → 4 H+ + IscS sulfur acceptor protein + IscU with bound [2Fe-2S] cluster  (cytosol)
   Genes: (WP_013163073.1 and WP_013163074.1) or (WP_013163074.1 and WP_013164548.1)

28. ISC [2Fe-2S] Synthesis II (I2FE2SS2)
   FADH2 + 2 Fe2+ + 2 IscS with bound sulfur + IscU with bound [2Fe-2S] cluster → FAD + 6 H+ + 2 IscS sulfur acceptor protein + IscU with two bound [2Fe-2S] clusters  (cytosol)
   Genes: (WP_013163073.1 and WP_013163074.1) or (WP_013163074.1 and WP_013164548.1)

29. ISC [4Fe-4S] Reduction (I4FE4SR)
   FADH2 + 2 H+ + IscU with two bound [2Fe-2S] clusters → FAD + IscU with bound [4Fe-4S] cluster  (cytosol)
   Genes: (WP_013163073.1 and WP_013163074.1) or (WP_013163074.1 and WP_013164548.1)

30. ISC [4Fe-4S] Transfer (I4FE4ST)
   4 H+ + IscU with bound [4Fe-4S] cluster → [4Fe-4S] iron-sulfur cluster + IscU scaffold protein  (cytosol)
   Genes: (WP_013163073.1 and WP_013163074.1) or (WP_013163074.1 and WP_013164548.1)

31. Lipoate synthase (LIPOS)
   [4Fe-4S] iron-sulfur cluster + 2 S-Adenosyl-L-methionine + H+ + NAD+ + Octanoate (protein bound) → [2Fe-2S] iron-sulfur cluster + 2 5'-Deoxyadenosine + 2 Fe2+ + Lipoate (protein bound) + 2 L-Methionine + NADH  (cytosol)

32. Biotin synthase (BTS5)
   [2Fe-2S] iron-sulfur cluster + S-Adenosyl-L-methionine + Dethiobiotin → [2Fe-1S] desulfurated iron-sulfur cluster + Biotin + 5'-Deoxyadenosine + H+ + L-Methionine  (cytosol)
   Genes: WP_013163757.1

33. Biotin synthase (BTS3r), EC 2.8.1.6
   Dethiobiotin + 2 Sulfur ⇌ Biotin + Hydrogen sulfide  (cytosol)

34. 5'-deoxyadenosine nuclosidase (5DOAN)
   5'-Deoxyadenosine + H2O → 5'-deoxyribose + Adenine  (cytosol)

35. Ferrochelatase (FCLT), EC 4.99.1.1
   Fe2+ + Protoporphyrin → 2 H+ + Protoheme  (cytosol)
   Genes: WP_013164141.1

36. Sirohydrochlorin ferrochelatase (SHCHF), EC 4.99.1.4
   Fe2+ + Sirohydrochlorin → 3 H+ + Siroheme  (cytosol)
   Genes: WP_013164724.1

37. ISC [2Fe-2S] Transfer (I2FE2ST)
   4 H+ + IscU with bound [2Fe-2S] cluster → [2Fe-2S] iron-sulfur cluster + IscU scaffold protein  (cytosol)
   Genes: (WP_013163073.1 and WP_013163074.1) or (WP_013163074.1 and WP_013164548.1)

38. MoaD sulfuration (nadh, assumed) (MOADSUx)
   IscS with bound sulfur + MoaD Protein with bound AMP + NADH → AMP + IscS sulfur acceptor protein + MoaD Protein with thiocarboxylate + NAD+  (cytosol)

39. Molybdopterin synthase (MPTS)
   Cyclic pyranopterin monophosphate + Cu2+ + 2 MoaD Protein with thiocarboxylate → 5 H+ + 2 MoaD Protein with carboxylate + Molybdopterin  (cytosol)

40. Molybdopterin synthase sulfurylase (MPTSS)
   ATP + H+ + MoaD Protein with carboxylate → MoaD Protein with bound AMP + Diphosphate  (cytosol)

41. Molybdopterin adenylyltransferase (MPTAT), EC 2.7.7.75
   ATP + H+ + Molybdopterin → Adenylated molybdopterin + Diphosphate  (cytosol)
   Genes: WP_013163307.1

42. Bis-molybdenum cofactor synthase (BMOCOS)
   Molybdenum cofactor + Adenylated molybdopterin → AMP + Bis-molybdenum cofactor + Cu2+  (cytosol)
   Genes: WP_013163612.1 or WP_013164169.1

43. Bis-molybdopterin guanine dinucleotide synthase (single GDP) (BMOGDS1)
   Bis-molybdenum cofactor + GTP + H+ → Bis-molybdopterin mono-guanine dinucleotide + Diphosphate  (cytosol)
   Genes: WP_013164167.1 or WP_013164168.1

44. Bis-molybdopterin guanine dinucleotide synthase (BMOGDS2)
   Bis-molybdopterin mono-guanine dinucleotide + GTP + H+ → Bis-molybdopterin guanine dinucleotide + Diphosphate  (cytosol)
   Genes: WP_013164167.1 or WP_013164168.1

45. Molybdenum cofactor synthase (MOCOS)
   2 H+ + Molybdate + Adenylated molybdopterin → AMP + Cu2+ + H2O + Molybdenum cofactor  (cytosol)
   Genes: WP_013163612.1 or WP_013164169.1

46. Glutamyl-tRNA synthetase (GLUTRS), EC 6.1.1.24
   ATP + L-Glutamate + TRNA (Glu) → AMP + L-Glutamyl-tRNA(Glu) + Diphosphate  (cytosol)
   Genes: WP_013162744.1 or WP_013164196.1

47. Glutamyl-tRNA reductase (GLUTRR), EC 1.2.1.70
   L-Glutamyl-tRNA(Glu) + H+ + NADPH → L-Glutamate 1-semialdehyde + NADP+ + TRNA (Glu)  (cytosol)
   Genes: WP_013164726.1

48. Glutamate-1-semialdehyde aminotransferase (G1SAT), EC 5.4.3.8
   L-Glutamate 1-semialdehyde ⇌ 5-Amino-4-oxopentanoate  (cytosol)
   Genes: WP_013164711.1

49. Porphobilinogen synthase (PPBNGS), EC 4.2.1.24
   2 5-Amino-4-oxopentanoate → H+ + 2 H2O + Porphobilinogen  (cytosol)
   Genes: WP_013162583.1

50. Hydroxymethylbilane synthase (HMBS), EC 4.3.1.8
   H2O + 4 Porphobilinogen → Hydroxymethylbilane + 4 Ammonium  (cytosol)
   Genes: WP_013162772.1

51. Uroporphyrinogen-III synthase (UPP3S), EC 4.2.1.75
   Hydroxymethylbilane → H2O + Uroporphyrinogen III  (cytosol)
   Genes: WP_013162773.1

52. Uroporphyrinogen methyltransferase (UPP3MT), EC 2.1.1.107
   2 S-Adenosyl-L-methionine + Uroporphyrinogen III → 2 S-Adenosyl-L-homocysteine + Dihydrosirohydrochlorin + H+  (cytosol)
   Genes: WP_013162773.1

53. Sirohydrochlorin dehydrogenase (NAD) (SHCHD2), EC 1.3.1.76
   Dihydrosirohydrochlorin + NAD+ → H+ + NADH + Sirohydrochlorin  (cytosol)
   Genes: WP_013164724.1

54. Uroporphyrinogen decarboxylase (uroporphyrinogen III) (UPPDC1), EC 4.1.1.37
   4 H+ + Uroporphyrinogen III → 4 CO2 + Coproporphyrinogen III  (cytosol)
   Genes: WP_013164143.1

55. Coproporphyrinogen oxidase (O2 required) (CPPPGO), EC 1.3.3.3
   Coproporphyrinogen III + 2 H+ + O2 → 2 CO2 + 2 H2O + Protoporphyrinogen IX  (cytosol)
   Genes: WP_013164173.1

56. Protoporphyrinogen oxidase (aerobic) (PPPGO), EC 1.3.3.4
   1.5 O2 + Protoporphyrinogen IX → 3 H2O + Protoporphyrin  (cytosol)
   Genes: WP_049824353.1

57. Oxygen Independent coproporphyrinogen-III oxidase (CPPPGO2), EC 1.3.99.22
   2 S-Adenosyl-L-methionine + Coproporphyrinogen III → 2 CO2 + 2 5'-Deoxyadenosine + 2 L-Methionine + Protoporphyrinogen IX  (cytosol)
   Genes: WP_013164173.1

58. O-Phospho-4-hydroxy-L-threonine:2-oxoglutarate aminotransferase (OHPBAT), EC 2.6.1.52
   L-Glutamate + 2-Oxo-3-hydroxy-4-phosphobutanoate ⇌ 2-Oxoglutarate + O-Phospho-4-hydroxy-L-threonine  (cytosol)
   Genes: WP_013163031.1

59. S-adenosylmethione:2-demthylmenaquinole methyltransferase (menaquinone 8) (AMMQLT8), EC 2.1.1.163
   2-Demethylmenaquinol 8 + S-Adenosyl-L-methionine → S-Adenosyl-L-homocysteine + H+ + Menaquinol 8  (cytosol)
   Genes: WP_013162807.1 or WP_013162914.1

60. 4-amino-2-methyl-5-phosphomethylpyrimidine synthetase (AMPMS2)
   5-amino-1-(5-phospho-D-ribosyl)imidazole + H2O + NAD+ → 4-Amino-2-methyl-5-phosphomethylpyrimidine + 2 Formate + 3 H+ + NADH  (cytosol)
   Genes: WP_013163773.1

61. Phosphomethylpyrimidine kinase (PMPK), EC 2.7.4.7
   4-Amino-2-methyl-5-phosphomethylpyrimidine + ATP → 2-Methyl-4-amino-5-hydroxymethylpyrimidine diphosphate + ADP  (cytosol)
   Genes: WP_013163837.1

62. Aspartate 1-decarboxylase (ASP1DC), EC 4.1.1.15
   L-Aspartate + H+ → Beta-Alanine + CO2  (cytosol)
   Genes: WP_013162374.1 or WP_013162956.1

63. Pantothenate synthase (PANTS), EC 6.3.2.1
   Beta-Alanine + ATP + (R)-Pantoate → AMP + H+ + (R)-Pantothenate + Diphosphate  (cytosol)
   Genes: WP_013162955.1

64. Pantothenate kinase (PNTK), EC 2.7.1.33
   ATP + (R)-Pantothenate → D-4'-Phosphopantothenate + ADP + H+  (cytosol)
   Genes: WP_013162545.1

65. Phosphopantothenate-cysteine ligase (PPNCL2), EC 6.3.2.5
   D-4'-Phosphopantothenate + CTP + L-Cysteine → N-((R)-4-Phosphopantothenoyl)-L-cysteine + CMP + H+ + Diphosphate  (cytosol)
   Genes: WP_013162792.1

66. Phosphopantothenoylcysteine decarboxylase (PPCDC), EC 4.1.1.36
   N-((R)-4-Phosphopantothenoyl)-L-cysteine + H+ → CO2 + Pantetheine 4'-phosphate  (cytosol)
   Genes: WP_013162792.1

67. Pantetheine-phosphate adenylyltransferase (PTPATi), EC 2.7.7.3
   ATP + H+ + Pantetheine 4'-phosphate → Dephospho-CoA + Diphosphate  (cytosol)
   Genes: WP_013162783.1

68. Dephospho-CoA kinase (DPCOAK), EC 2.7.1.24
   ATP + Dephospho-CoA → ADP + CoA + H+  (cytosol)
   Genes: WP_013162842.1

69. L-aspartate oxidase (ASPO3)
   L-Aspartate + Ubiquinone-8 → H+ + Iminoaspartate + Ubiquinol-8  (cytosol)

70. Quinolinate synthase (QULNS), EC 2.5.1.72
   Dihydroxyacetone phosphate + Iminoaspartate → 2 H2O + Phosphate + Quinolinate  (cytosol)
   Genes: WP_013164547.1

71. Nicotinate-nucleotide diphosphorylase (carboxylating) (NNDPR), EC 2.4.2.19
   2 H+ + 5-Phospho-alpha-D-ribose 1-diphosphate + Quinolinate → CO2 + Nicotinate D-ribonucleotide + Diphosphate  (cytosol)
   Genes: WP_013163052.1

72. Cyclic pyranopterin monophosphate synthase (CPMPS), EC 4.1.99.18
   GTP + H2O → Cyclic pyranopterin monophosphate + Diphosphate  (cytosol)
   Genes: (WP_013163357.1 and WP_013163921.1) or (WP_013163921.1 and WP_013164578.1)

73. 3,4-Dihydroxy-2-butanone-4-phosphate synthase (DB4PS), EC 4.1.99.12
   D-Ribulose 5-phosphate → 3,4-dihydroxy-2-butanone 4-phosphate + Formate + H+  (cytosol)
   Genes: WP_013163500.1

74. Riboflavin synthase (RBFSa), EC 2.5.1.78
   4-(1-D-Ribitylamino)-5-aminouracil + 3,4-dihydroxy-2-butanone 4-phosphate → 6,7-Dimethyl-8-(1-D-ribityl)lumazine + 2 H2O + Phosphate  (cytosol)
   Genes: WP_013163499.1 or (WP_013163499.1 and WP_013163501.1)

75. Riboflavin synthase (RBFSb), EC 2.5.1.9
   2 6,7-Dimethyl-8-(1-D-ribityl)lumazine → 4-(1-D-Ribitylamino)-5-aminouracil + Riboflavin  (cytosol)
   Genes: WP_013163499.1 and WP_013163501.1

76. Riboflavin kinase (RBFK), EC 2.7.1.26
   ATP + Riboflavin → ADP + FMN + H+  (cytosol)
   Genes: WP_013163879.1

77. FMN adenylyltransferase (FMNAT), EC 2.7.7.2
   ATP + FMN + H+ → FAD + Diphosphate  (cytosol)
   Genes: WP_013163879.1

78. FMN reductase (FMNRx), EC 1.5.1.42
   FMN + H+ + NADH → Reduced FMN + NAD+  (cytosol)
   Genes: WP_013164607.1

79. Erythrose 4-phosphate dehydrogenase (E4PD), EC 1.2.1.72
   D-Erythrose 4-phosphate + H2O + NAD+ ⇌ 4-Phospho-D-erythronate + 2 H+ + NADH  (cytosol)
   Genes: WP_013164283.1

80. Erythronate 4-phosphate (4per) dehydrogenase (PERD), EC 1.1.1.290
   4-Phospho-D-erythronate + NAD+ ⇌ H+ + NADH + 2-Oxo-3-hydroxy-4-phosphobutanoate  (cytosol)

81. GDP diphosphokinase (GDPDPK), EC 2.7.6.5
   ATP + GDP → AMP + H+ + Guanosine 3',5'-bis(diphosphate)  (cytosol)
   Genes: WP_013162493.1

82. Guanosine-3',5'-bis(diphosphate) 3'-diphosphatase (PPGPPDP), EC 3.1.7.2
   H2O + Guanosine 3',5'-bis(diphosphate) → GDP + Diphosphate  (cytosol)
   Genes: WP_013163373.1 or WP_013164774.1

83. Glutathione oxidoreductase (GTHOr), EC 1.8.1.7
   Oxidized glutathione + H+ + NADPH ⇌ 2 Reduced glutathione + NADP+  (cytosol)
   Genes: WP_013164779.1

84. GTP cyclohydrolase I (GTPCI), EC 3.5.4.16
   GTP + H2O → 2-Amino-4-hydroxy-6-(erythro-1,2,3-trihydroxypropyl)dihydropteridine triphosphate + Formate + H+  (cytosol)
   Genes: WP_013162726.1 or WP_013163540.1

85. Dihydroneopterin triphosphate pyrophosphatase (DNTPPA), EC 3.6.1.67
   2-Amino-4-hydroxy-6-(erythro-1,2,3-trihydroxypropyl)dihydropteridine triphosphate + H2O → Dihydroneopterin monophosphate + H+ + Diphosphate  (cytosol)
   Genes: WP_013162423.1 or WP_013164309.1

86. Dihydroneopterin monophosphate dephosphorylase (DNMPPA), EC 3.6.1.-
   Dihydroneopterin monophosphate + H2O → Dihydroneopterin + Phosphate  (cytosol)
   Genes: WP_013162423.1 or WP_013162817.1 or WP_013164309.1

87. Dihydroneopterin aldolase reversible (DHNPA2r), EC 4.1.2.25
   Dihydroneopterin ⇌ 6-hydroxymethyl dihydropterin + Glycolaldehyde  (cytosol)
   Genes: WP_013164400.1

88. 6-hydroxymethyl-dihydropterin pyrophosphokinase (HPPK2), EC 2.7.6.3
   6-hydroxymethyl dihydropterin + ATP → 6-hydroxymethyl-dihydropterin pyrophosphate + AMP + H+  (cytosol)
   Genes: WP_013164398.1

89. GTP cyclohydrolase II (25drapp) (GTPCII2), EC 3.5.4.25
   GTP + 3 H2O → 2,5-Diamino-6-(ribosylamino)-4-(3H)-pyrimidinone 5'-phosphate + Formate + 2 H+ + Diphosphate  (cytosol)
   Genes: WP_013163500.1

90. Diaminohydroxyphosphoribosylaminopryrimidine deaminase (25drapp) (DHPPDA2), EC 3.5.4.26
   2,5-Diamino-6-(ribosylamino)-4-(3H)-pyrimidinone 5'-phosphate + H+ + H2O → 5-Amino-6-(5'-phosphoribosylamino)uracil + Ammonium  (cytosol)
   Genes: WP_013163502.1

91. 5-amino-6-(5-phosphoribosylamino)uracil reductase (APRAUR), EC 1.1.1.193
   5-Amino-6-(5'-phosphoribosylamino)uracil + H+ + NADPH → 5-Amino-6-(5'-phosphoribitylamino)uracil + NADP+  (cytosol)
   Genes: WP_013163502.1

92. Pyrimidine phosphatase (PMDPHT), EC 3.1.3.-
   5-Amino-6-(5'-phosphoribitylamino)uracil + H2O → 4-(1-D-Ribitylamino)-5-aminouracil + Phosphate  (cytosol)

93. GTP diphosphokinase (GTPDPK), EC 2.7.6.5
   ATP + GTP → AMP + Guanosine 3'-diphosphate 5'-triphosphate + H+  (cytosol)
   Genes: WP_013162493.1 or WP_013164774.1

94. Guanosine 3'-diphosphate 5'-triphosphate 3'-diphosphatase (GDPTPDP), EC 3.1.7.2
   Guanosine 3'-diphosphate 5'-triphosphate + H2O → GTP + Diphosphate  (cytosol)
   Genes: WP_013163373.1

95. Hydroxymethylpyrimidine kinase (ATP) (HMPK1), EC 2.7.1.49
   4-Amino-5-hydroxymethyl-2-methylpyrimidine + ATP → 4-Amino-2-methyl-5-phosphomethylpyrimidine + ADP + H+  (cytosol)
   Genes: WP_013163837.1

96. Lipoyl(octanoyl) transferase (LIPOCT)
   H+ + Octanoyl-ACP (n-C8:0ACP) → Acyl carrier protein + Octanoate (protein bound)  (cytosol)

97. 3-methyl-2-oxobutanoate hydroxymethyltransferase (MOHMT), EC 2.1.2.11
   3-Methyl-2-oxobutanoate + H2O + 5,10-Methylenetetrahydrofolate → 2-Dehydropantoate + 5,6,7,8-Tetrahydrofolate  (cytosol)
   Genes: WP_013163431.1

98. 2-dehydropantoate 2-reductase (DPR), EC 1.1.1.169
   2-Dehydropantoate + H+ + NADPH → NADP+ + (R)-Pantoate  (cytosol)
   Genes: WP_083774449.1

99. NAD diphosphatase (NADDP), EC 3.6.1.9
   H2O + NAD+ → AMP + 2 H+ + NMN  (cytosol)
   Genes: WP_013164624.1

100. Nicotinamide-nucleotide adenylyltransferase (NMNAT), EC 2.7.7.18
   ATP + H+ + NMN → NAD+ + Diphosphate  (cytosol)

101. NAD kinase (NADK), EC 2.7.1.23
   ATP + NAD+ → ADP + H+ + NADP+  (cytosol)
   Genes: WP_013163300.1

102. NAD synthase (nh3) (NADS1), EC 6.3.1.5
   ATP + Deamino-NAD+ + Ammonium → AMP + H+ + NAD+ + Diphosphate  (cytosol)
   Genes: WP_013163965.1

103. Ribosylnicotinamide kinase (RNMK), EC 2.7.1.22
   ATP + N Ribosylnicotinamide C11H15N2O5 → ADP + H+ + NMN  (cytosol)

104. Tyrosine lyase (TYRL), EC 4.1.99.19
   S-Adenosyl-L-methionine + NADPH + L-Tyrosine → P-Cresol + 5'-Deoxyadenosine + Dehydroglycine + H+ + L-Methionine + NADP+  (cytosol)
   Genes: WP_013163645.1

Genes: WP_013162486.1, WP_013164426.1, WP_013162807.1, WP_013162914.1, WP_013163773.1, WP_013163502.1, WP_013162374.1, WP_013162956.1, WP_013163612.1, WP_013164169.1, WP_013164167.1, WP_013164168.1, WP_013163757.1, WP_013162836.1, WP_013163357.1, WP_013163921.1, WP_013164578.1, WP_013164173.1, WP_013163500.1, WP_013163137.1, WP_013163492.1, WP_013164400.1, WP_013163259.1, WP_013164418.1, WP_013163287.1, WP_013163761.1, WP_013162423.1, WP_013162817.1, WP_013164309.1, WP_013162842.1, WP_083774449.1, WP_013163206.1, WP_013163260.1, WP_013164283.1, WP_013164141.1, WP_013163879.1, WP_013164607.1, WP_013164711.1, WP_013162493.1, WP_013163373.1, WP_013164726.1, WP_013162744.1, WP_013164196.1, WP_013164779.1, WP_013162726.1, WP_013163540.1, WP_013164774.1, WP_013162772.1, WP_013163837.1, WP_013164398.1, WP_013163073.1, WP_013163074.1, WP_013164548.1, WP_013162495.1, WP_013162261.1, WP_013163431.1, WP_013163307.1, WP_013164624.1, WP_013163300.1, WP_013163965.1, WP_013163052.1, WP_013163031.1, WP_013162955.1, WP_013162484.1, WP_013162690.1, WP_013163392.1, WP_013162545.1, WP_013162583.1, WP_013162792.1, WP_049824353.1, WP_013162783.1, WP_013164547.1, WP_013163499.1, WP_013163501.1, WP_013164724.1, WP_013163104.1, WP_013163106.1, WP_013163876.1, WP_013163646.1, WP_013163721.1, WP_013163645.1, WP_013163204.1, WP_013162773.1, WP_013164143.1